Organism: Barnesiella intestinihominis YIT 11860
Category: Metabolite Pathway / Metabolic
Propagated by homology from SMP0002093

Summary
NAD kinase is required for converting NAD to NADP in various organisms such as groups of archaea, eubacteria and eukaryotes. For example, NAD kinase has shown its important role for the growth in Salmonella enterica and the importance in E.coli. NADP can be converted back to NAD via facilitation of alkaline phosphatase with water (hydroxylation).

Reactions among these elements
1. Adenosine triphosphate + NAD => Adenosine diphosphate + NADP; enzyme: NAD kinase
2. NAD => NADP; enzyme: NAD kinase
3. NADP + Water => NAD + Phosphate; enzyme: alkaline phosphatase

Compounds and other labels in the diagram
Adenosine diphosphate; Adenosine triphosphate; Hydrogen Ion; NAD; NADH; NADP; NADPH; Phosphate; Water

Pathway: NAD Phosphorylation and Dephosphorylation (SMP0357142)